Oxidoreductases: acting on a sulfur group of donors (EC 1.8) in the metabolic network seed_Opt224308_1 of Bacillus subtilis (strain 168)

- Dihydrolipoamide:NAD+ oxidoreductase (rxn01241): (R)-lipoamide + NADH + H(+) <=> (R)-dihydrolipoamide + NAD(+) [cytoplasm]. Genes: peg.1463 or peg.2410 or peg.809. EC 1.8.1.4
- hydrogen-sulfide:NADP+ oxidoreductase (rxn00623): 3 NADPH + 4 H(+) + sulfite => hydrogen sulfide + 3 NADP(+) + 3 H2O [cytoplasm]. Genes: peg.3349 and peg.3350. EC 1.8.1.2
- dihydrolipoylprotein:NAD+ oxidoreductase (rxn06493): NADH + Lipoylprotein <=> NAD(+) + Dihydrolipolprotein [cytoplasm]. Genes: (peg.2459 and peg.2460 and peg.3285) or peg.3285. EC 1.8.1.4
- adenosine 3',5'-bisphosphate,sulfite:oxidized-thioredoxin oxidoreductase (3'-phosphoadenosine-5'-phosphosulfate -forming) (rxn05239): 3'-phosphoadenylyl sulfate + Thioredoxin => adenosine 3',5'-bisphosphate + sulfite + trdox [cytoplasm]. Genes: peg.1093 or peg.1559. EC 1.8.4.8
- NADPH:oxidized-thioredoxin oxidoreductase (rxn05289): NADP(+) + Thioredoxin <=> NADPH + trdox [cytoplasm]. Genes: peg.3217 and peg.3485. EC 1.8.1.9
- AMP,sulfite:thioredoxin-disulfide oxidoreductase(adenosine-5'-phosphosulfate-forming) (rxn05256): adenosine 5'-phosphosulfate + Thioredoxin => AMP + sulfite + trdox [cytoplasm]. Genes: peg.1093 or peg.1559. EC 1.8.4.10
- L-methionine:oxidized-thioredoxin S-oxidoreductase (rxn06077): L-methionine S-oxide + Thioredoxin <=> trdox + L-methionine + H2O [cytoplasm]. Genes: peg.2175. EC 1.8.4.13, 1.8.4.14
